Vancomycin biosynthesis in Prauserella flavalba

Class: Antibiotic biosynthesis. Proteins placed by automatic annotation (unreviewed entries).

Other members. Genes: BA062_12900 (A0A318MBS6)
